Fatty acid beta-oxidation in Aeromicrobium terrae

Class: Lipid metabolism. Proteins placed by automatic annotation (unreviewed entries).

Member: 3-hydroxyacyl-CoA dehydrogenase (EC 1.1.1.35). Genes: FHP06_13300 (A0A5C8NH85)
  a (3S)-3-hydroxyacyl-CoA + NAD(+) = a 3-oxoacyl-CoA + NADH + H(+) [RHEA:22432]
